A KEGG organism pathway
Organism: Acinetobacter wanghuae (Prokaryotes > Bacteria > other Gammaproteobacteria > Acinetobacter)
Derived from the reference map by orthology, which does not show that the pathway is active here.

## Reaction sequence 1
(1) Oxaloacetate + Propanoyl-CoA <=> 2-Methylcitrate. 2-Methylcitrate + CoA <=> Propanoyl-CoA + Oxaloacetate + H2O (R00931, EC 2.3.3.5). Catalysed by 2-methylcitrate synthase: prpC (GFH30_06165).
(2) 2-Methylcitrate => 2-Methyl-trans-aconitate. 2-Methylcitrate <=> 2-Methyl-trans-aconitate + H2O (R11263, EC 4.2.1.117). Catalysed by 2-methylcitrate dehydratase (2-methyl-trans-aconitate forming): acnD (GFH30_10290).
(3) 2-Methyl-trans-aconitate <=> (Z)-But-2-ene-1,2,3-tricarboxylate (R11264, EC 5.3.3.-). Catalysed by 2-methylaconitate isomerase: prpF (GFH30_03550).
(4) (Z)-But-2-ene-1,2,3-tricarboxylate <=> (2S,3R)-3-Hydroxybutane-1,2,3-tricarboxylate. (2S,3R)-3-Hydroxybutane-1,2,3-tricarboxylate <=> (Z)-But-2-ene-1,2,3-tricarboxylate + H2O (R04425, EC 4.2.1.99). Catalysed by aconitate hydratase 2 / 2-methylisocitrate dehydratase: GFH30_07260.
(5) (2S,3R)-3-Hydroxybutane-1,2,3-tricarboxylate <=> Succinate. (2S,3R)-3-Hydroxybutane-1,2,3-tricarboxylate <=> Pyruvate + Succinate (R00409, EC 4.1.3.30). Catalysed by methylisocitrate lyase: prpB (GFH30_06160).
(6) Succinate => Fumarate. Quinone + Succinate <=> Hydroquinone + Fumarate (R02164, EC 1.3.5.1). Catalysed by succinate dehydrogenase flavoprotein subunit: GFH30_03870; succinate dehydrogenase iron-sulfur subunit: sdhB (GFH30_03875); succinate dehydrogenase cytochrome b subunit: sdhC (GFH30_03860); succinate dehydrogenase membrane anchor subunit: sdhD (GFH30_03865).
(7) Fumarate => (S)-Malate. (S)-Malate <=> Fumarate + H2O (R01082, EC 4.2.1.2). Catalysed by fumarate hydratase, class I: GFH30_02125; fumarate hydratase, class II: fumC (GFH30_06510).
(8) (S)-Malate => Oxaloacetate. (S)-Malate + NAD+ <=> Oxaloacetate + NADH + H+ (R00342, EC 1.1.1.37). Catalysed by malate dehydrogenase: GFH30_11020.

## Further reactions
  Propenoyl-CoA <=> 3-Hydroxypropionyl-CoA. 3-Hydroxypropionyl-CoA <=> Propenoyl-CoA + H2O (R03045, EC 4.2.1.17). Catalysed by 3-hydroxyacyl-CoA dehydrogenase / enoyl-CoA hydratase / 3-hydroxybutyryl-CoA epimerase: GFH30_10405; 3-hydroxyacyl-CoA dehydrogenase / enoyl-CoA hydratase / 3-hydroxybutyryl-CoA epimerase / enoyl-CoA isomerase: fadB (GFH30_01150).
  Propanoyl-CoA <=> Propionyladenylate. Propionyladenylate + CoA <=> AMP + Propanoyl-CoA (R00926, EC 6.2.1.1). Catalysed by acetyl-CoA synthetase: acs (GFH30_00725).
  Propionyladenylate <=> Propanoate. ATP + Propanoate <=> Diphosphate + Propionyladenylate (R01354, EC 6.2.1.1). Catalysed by acetyl-CoA synthetase: acs.
  Propanoyl phosphate <=> Propanoyl-CoA. Propanoyl-CoA + Orthophosphate <=> Propanoyl phosphate + CoA (R00921, EC 2.3.1.8). Catalysed by phosphate acetyltransferase: GFH30_02135.
  Enzyme N6-(dihydrolipoyl)lysine => Enzyme N6-(lipoyl)lysine. Enzyme N6-(dihydrolipoyl)lysine + NAD+ <=> Enzyme N6-(lipoyl)lysine + NADH + H+ (R07618, EC 1.8.1.4). Catalysed by dihydrolipoyl dehydrogenase: lpdA (GFH30_03890), GFH30_10950.
  Propanoate <=> Propanoyl phosphate. ATP + Propanoate <=> ADP + Propanoyl phosphate (R01353, EC 2.7.2.1). Catalysed by acetate kinase: GFH30_02140.
  Acetyl-CoA => Malonyl-CoA. ATP + Acetyl-CoA + HCO3- <=> ADP + Orthophosphate + Malonyl-CoA (R00742, EC 6.4.1.2). Catalysed by acetyl-CoA carboxylase, biotin carboxylase subunit: accC (GFH30_06205); acetyl-CoA carboxylase carboxyl transferase subunit alpha: GFH30_02630; acetyl-CoA carboxylase carboxyl transferase subunit beta: GFH30_10640; acetyl-CoA carboxylase biotin carboxyl carrier protein: accB (GFH30_06210).
  Succinate <=> Succinyl-CoA. ATP + Succinate + CoA <=> ADP + Orthophosphate + Succinyl-CoA (R00405, EC 6.2.1.5). Catalysed by succinyl-CoA synthetase alpha subunit: sucD (GFH30_03900); succinyl-CoA synthetase beta subunit: sucC (GFH30_03895).

Name of this pathway: Propanoate metabolism - Acinetobacter wanghuae
KEGG pathway awg00640
Class: Metabolism > Carbohydrate metabolism

## Modules complete in this genome
  Methylcitrate cycle (M00982)
